mTOR signaling pathway - Ovis aries (sheep)
KEGG pathway oas04150
Organism: Ovis aries (sheep) (Eukaryotes > Animals > Mammals > Artiodactyla)
Derived from the reference map by orthology, which does not show that the pathway is active here.
Class: Environmental Information Processing > Signal transduction

The mammalian (mechanistic) target of rapamycin (mTOR) is a highly conserved serine/threonine protein kinase, which exists in two complexes termed mTOR complex 1 (mTORC1) and 2 (mTORC2). mTORC1 contains mTOR, Raptor, PRAS40, Deptor, mLST8, Tel2 and Tti1. mTORC1 is activated by the presence of growth factors, amino acids, energy status, stress and oxygen levels to regulate several biological processes, including lipid metabolism, autophagy, protein synthesis and ribosome biogenesis. On the other hand, mTORC2, which consists of mTOR, mSin1, Rictor, Protor, Deptor, mLST8, Tel2 and Tti1, responds to growth factors and controls cytoskeletal organization, metabolism and survival.

## Interactions and regulation (reference wiring, genes placed by orthology)
  Key: -> activation, -| inhibition, => induced expression, =| repressed expression, --- binding, -+- dissociation, ..> indirect effect, -/- lost interaction, ... state change.
  L-Leucine -| SESN2
  SESN2 -| MIOS group (MIOS, SEH1L, WDR24, WDR59, SEC13)
  MIOS group -| DEPDC5/NPRL2/NPRL3
  DEPDC5/NPRL2/NPRL3 -| RRAGA/RRAGB
  RRAGA/RRAGB --- RRAGC/RRAGD
  L-Arginine -| CASTOR1
  CASTOR1 -| MIOS group
  CASTOR1 --- CASTOR2
  SLC7A5 --- SLC3A2
  AMP -> PRKAA2/PRKAA1
  PRKAA2/PRKAA1 -> the complex of TSC1/TSC2 + TBC1D7 (phosphorylation)
  PRKAA2/PRKAA1 -| MTOR (phosphorylation)
  the complex of TSC1/TSC2 + TBC1D7 -| RHEB
  RHEB -> MTOR
  MTOR --- MLST8; TELO2; RPTOR; TTI1
  MTOR -> CLIP1; GRB10; LPIN3/LPIN1/LPIN2; RPS6KB1/RPS6KB2 (phosphorylation)
  MTOR -| ULK1/ULK2; EIF4EBP1 (phosphorylation)
  TELO2 --- TTI1
  EIF4EBP1 -| EIF4E2/EIF4E1B/EIF4E
  RPS6KB1/RPS6KB2 -> EIF4B; RPS6 group (RPS6, 101105666 [RP-S6e], 101116863 [RP-S6e], 105602663 [RP-S6e], 106991797 [RP-S6e], 114116599 [RP-S6e], 114118688 [RP-S6e], 121819715 [RP-S6e]) (phosphorylation)
  the complex of STK11 + STRADA/STRADB + CAB39/CAB39L -> PRKAA2/PRKAA1 (phosphorylation)
  SLC38A9 -> LAMTOR1 group (LAMTOR1, LAMTOR2, LAMTOR3, LAMTOR4, LAMTOR5, 121818294 [LAMTOR5])
  LAMTOR1 group -> the complex of RRAGA/RRAGB + RRAGC/RRAGD
  the complex of RRAGA/RRAGB + RRAGC/RRAGD -> MTOR
  ATP6V1A group (ATP6V1A, ATP6V1B1, ATP6V1B2, ATP6V1C2, ATP6V1C1, ATP6V1D, ATP6V1E2, ATP6V1E1, ATP6V1F, ATP6V1G3, ATP6V1G1, ATP6V1G2, ATP6V1H, 101116777 [ATPeV1D], 101123606 [ATPeV1D]) -> LAMTOR1 group
  FNIP1/FNIP2 --- FLCN
  the complex of FLCN + FNIP1/FNIP2 -> the complex of RRAGA/RRAGB + RRAGC/RRAGD
  SKP2 -| RRAGA/RRAGB (ubiquitination)
  RNF152 -| RRAGA/RRAGB (ubiquitination)
  WNT1 group (WNT1, WNT2, WNT2B, WNT3, WNT3A, WNT4, WNT5A, WNT5B, WNT6, WNT7B, WNT7A, WNT8A, WNT8B, WNT9A, WNT9B, WNT10B, WNT10A, WNT11, WNT16) -> the complex of FZD7 group (FZD7, FZD1, FZD2, FZD3, FZD4, FZD5, FZD8, FZD6, FZD9, FZD10, 114110622 [FZD3]) + LRP6/LRP5
  the complex of FZD7 group + LRP6/LRP5 -> DVL1/DVL3/DVL2
  DVL1/DVL3/DVL2 -| GSK3B
  GSK3B -> the complex of TSC1/TSC2 + TBC1D7 (phosphorylation)
  TNF -> TNFRSF1A
  TNFRSF1A -> IKBKB
  IKBKB -| the complex of TSC1/TSC2 + TBC1D7 (phosphorylation)
  FZD7 group --- LRP6/LRP5
  DDIT4 -> the complex of TSC1/TSC2 + TBC1D7
  DEPTOR -| MTOR
  PTEN -| Phosphatidylinositol-3,4,5-trisphosphate (phosphorylation)
  Phosphatidylinositol-3,4,5-trisphosphate -> PDPK1
  PDPK1 -> AKT1/AKT3/AKT2 (phosphorylation)
  AKT1/AKT3/AKT2 -> CHUK
  AKT1/AKT3/AKT2 -| AKT1S1; the complex of TSC1/TSC2 + TBC1D7 (phosphorylation)
  AKT1S1 -| RPTOR; MTOR
  CHUK -> MTOR (phosphorylation)
  MTOR --- RICTOR
  MTOR -> RHOA/101106246 [RHOA]/114116812 [RHOA]; PRKCA/PRKCB/PRKCG; SGK1 (phosphorylation)
  RICTOR --- MAPKAP1; PRR5L/PRR5
  IGF1/INS -> IGF1R/INSR
  IGF1R/INSR -> GRB2/114110058 [GRB2]; IRS1
  GRB2/114110058 [GRB2] -> SOS2/SOS1
  SOS2/SOS1 -> HRAS group (HRAS, KRAS, NRAS, 114114919 [HRAS])
  HRAS group -> BRAF/RAF1
  BRAF/RAF1 -> MAP2K1/MAP2K2 (phosphorylation)
  MAP2K1/MAP2K2 -> MAPK1/MAPK3 (phosphorylation)
  MAPK1/MAPK3 -> RPS6KA1 group (RPS6KA1, RPS6KA3, RPS6KA2, RPS6KA6) (phosphorylation)
  MAPK1/MAPK3 -| the complex of TSC1/TSC2 + TBC1D7 (phosphorylation)
  RPS6KA1 group -| the complex of TSC1/TSC2 + TBC1D7 (phosphorylation)
  IRS1 -> PIK3CB group (PIK3CB, PIK3CA, PIK3CD, PIK3R2, PIK3R1, PIK3R3) (phosphorylation)
  PIK3CB group -> Phosphatidylinositol-3,4,5-trisphosphate
  PIK3CB group -> MTOR (phosphorylation)
  GRB10 -| IGF1R/INSR
  RPS6KB1/RPS6KB2 -| IRS1 (phosphorylation)

## Genes
  RPS6 (100037665): small ribosomal subunit protein eS6 [K02991]
  WNT2 (100126577): protein Wnt-2 precursor [K00182]
  PRKAA2 (100127210): 5'-AMP-activated protein kinase catalytic subunit alpha-2 [K07198; EC 2.7.11.31]
  TNFRSF1A (100135698): tumor necrosis factor receptor superfamily member 1A precursor [K03158]
  GSK3B (100169938): glycogen synthase kinase-3 beta [K03083; EC 2.7.11.26]
  MTOR (100271659): serine/threonine-protein kinase mTOR [K07203; EC 2.7.11.1]
  AKT1 (100294652): RAC-alpha serine/threonine-protein kinase [K04456; EC 2.7.11.1]
  RRAGA (100302067): ras-related GTP-binding protein A [K16185]
  RHEB (100302069): GTP-binding protein Rheb [K07208]
  RRAGC (100302070): ras-related GTP-binding protein C [K16186]
  RHOA (100302078): transforming protein RhoA [K04513]
  STRADA (100302087): STE20-related kinase adapter protein alpha [K08271]
  FZD4 (101101932): frizzled-4 [K02354]
  ATP6V1A (101102025): V-type proton ATPase catalytic subunit A [K02145; EC 7.1.2.2]
  WNT9A (101102060): protein Wnt-9a [K01064]
  IRS1 (101102293): insulin receptor substrate 1 [K16172]
  WNT10B (101102299): protein Wnt-10b [K01357]
  NRAS (101102438): GTPase NRas [K07828]
  ATP6V1G3 (101102659): V-type proton ATPase subunit G 3 [K02152]
  SOS2 (101102732): son of sevenless homolog 2 isoform X1 [K03099]
  RAF1 (101103190): RAF proto-oncogene serine/threonine-protein kinase [K04366; EC 2.7.11.1]
  EIF4E2 (101103218): eukaryotic translation initiation factor 4E type 2 isoform X2 [K03259]
  WNT16 (101103229): protein Wnt-16 [K01558]
  ATP6V1C2 (101103310): V-type proton ATPase subunit C 2 isoform X1 [K02148]
  WNT1 (101103389): proto-oncogene Wnt-1 [K03209]
  PRKAA1 (101103425): 5'-AMP-activated protein kinase catalytic subunit alpha-1 isoform X1 [K07198; EC 2.7.11.31]
  ATP6V1G1 (101103451): V-type proton ATPase subunit G 1 [K02152]
  FZD7 (101103546): frizzled-7 [K02432]
  TTI1 (101103830): TELO2-interacting protein 1 homolog [K20403]
  DVL1 (101104259): segment polarity protein dishevelled homolog DVL-1 isoform X2 [K02353]
  HRAS (101104357): GTPase HRas isoform X1 [K02833]
  DEPDC5 (101104430): GATOR1 complex protein DEPDC5 isoform X1 [K20404]
  TBC1D7 (101104613): TBC1 domain family member 7 isoform X1 [K20396]
  RICTOR (101105528): rapamycin-insensitive companion of mTOR isoform X2 [K08267]
  101105666: small subunit ribosomal protein S6e [K02991]
  101106246: transforming protein RhoA [K04513]
  EIF4E1B (101106260): eukaryotic translation initiation factor 4E type 1B [K03259]
  CAB39 (101106309): calcium-binding protein 39 [K08272]
  LPIN3 (101106450): phosphatidate phosphatase LPIN3 isoform X1 [K15728; EC 3.1.3.4]
  PRR5L (101106878): proline-rich protein 5-like isoform X1 [K20411]
  LAMTOR4 (101106991): ragulator complex protein LAMTOR4 isoform X2 [K20399]
  RPS6KB1 (101107371): ribosomal protein S6 kinase beta-1 isoform X1 [K04688; EC 2.7.11.1]
  BRAF (101107438): serine/threonine-protein kinase B-raf isoform X3 [K04365; EC 2.7.11.1]
  ATP6V1B1 (101107683): V-type proton ATPase subunit B, kidney isoform [K02147]
  EIF4B (101107685): eukaryotic translation initiation factor 4B isoform X4 [K03258]
  SGK1 (101107709): serine/threonine-protein kinase Sgk1 isoform X3 [K13302; EC 2.7.11.1]
  RRAGB (101107847): ras-related GTP-binding protein B isoform X2 [K16185]
  DVL3 (101107926): segment polarity protein dishevelled homolog DVL-3 isoform X2 [K02353]
  WNT8A (101108044): protein Wnt-8a [K00714]
  ULK2 (101108239): serine/threonine-protein kinase ULK2 isoform X3 [K08269; EC 2.7.11.1]
  STRADB (101108549): STE20-related kinase adapter protein beta [K17532]
  AKT1S1 (101109114): proline-rich AKT1 substrate 1 isoform X1 [K16184]
  TELO2 (101109236): telomere length regulation protein TEL2 homolog isoform X2 [K11137]
  SKP2 (101109483): S-phase kinase-associated protein 2 isoform X2 [K03875]
  WNT7B (101109531): protein Wnt-7b isoform X2 [K00572]
  RPS6KB2 (101109574): ribosomal protein S6 kinase beta-2 [K04688; EC 2.7.11.1]
  WNT5A (101109745): protein Wnt-5a [K00444]
  PIK3CB (101109759): phosphatidylinositol 4,5-bisphosphate 3-kinase catalytic subunit beta isoform [K00922; EC 2.7.1.153]
  GRB2 (101109893): growth factor receptor-bound protein 2 isoform X5 [K04364]
  PIK3CA (101110015): phosphatidylinositol 4,5-bisphosphate 3-kinase catalytic subunit alpha isoform [K00922; EC 2.7.1.153]
  ATP6V1E2 (101110043): V-type proton ATPase subunit E 2 [K02150]
  PRKCA (101110074): protein kinase C alpha type isoform X1 [K02677; EC 2.7.11.13]
  RPS6KA1 (101110124): ribosomal protein S6 kinase alpha-1 isoform X1 [K04373; EC 2.7.11.1]
  LAMTOR3 (101110413): ragulator complex protein LAMTOR3 [K04370]
  SESN2 (101110659): sestrin-2 [K20394]
  WNT11 (101111048): protein Wnt-11 [K01384]
  CHUK (101111143): inhibitor of nuclear factor kappa-B kinase subunit alpha isoform X1 [K04467; EC 2.7.11.10]
  LAMTOR5 (101111239): ragulator complex protein LAMTOR5 [K16344]
  GRB10 (101111275): growth factor receptor-bound protein 10 isoform X1 [K20064]
  EIF4EBP1 (101111426): eukaryotic translation initiation factor 4E-binding protein 1 isoform X6 [K07205]
  RPS6KA3 (101111428): ribosomal protein S6 kinase alpha-3 isoform X2 [K04373; EC 2.7.11.1]
  PIK3R2 (101111546): phosphatidylinositol 3-kinase regulatory subunit beta isoform X2 [K02649]
  WNT6 (101111785): protein Wnt-6 isoform X1 [K00445]
  FNIP2 (101111832): folliculin-interacting protein 2 isoform X1 [K20401]
  CASTOR2 (101112277): cytosolic arginine sensor for mTORC1 subunit 2 [K23081]
  FZD1 (101112309): frizzled-1 [K02432]
  ATP6V1F (101112724): V-type proton ATPase subunit F [K02151]
  EIF4E (101112730): eukaryotic translation initiation factor 4E [K03259]
  LRP6 (101112971): low-density lipoprotein receptor-related protein 6 isoform X1 [K03068]
  WNT10A (101113129): protein Wnt-10a [K01357]
  ATP6V1H (101113504): V-type proton ATPase subunit H isoform X2 [K02144]
  LRP5 (101113714): low-density lipoprotein receptor-related protein 5 isoform X1 [K03068]
  MAP2K2 (101113846): dual specificity mitogen-activated protein kinase kinase 2 isoform X1 [K04369; EC 2.7.12.2]
  KRAS (101114005): GTPase KRas isoform X1 [K07827]
  RRAGD (101114114): ras-related GTP-binding protein D isoform X1 [K16186]
  FZD9 (101114236): frizzled-9 [K02842]
  SLC38A9 (101114389): neutral amino acid transporter 9 isoform X1 [K14995]
  RPS6KA2 (101114530): ribosomal protein S6 kinase alpha-2 isoform X1 [K04373; EC 2.7.11.1]
  DDIT4 (101114584): DNA damage-inducible transcript 4 protein [K08270]
  MLST8 (101114666): target of rapamycin complex subunit LST8 isoform X1 [K08266]
  TSC2 (101115088): tuberin isoform X1 [K07207]
  WDR59 (101115392): GATOR complex protein WDR59 isoform X4 [K20409]
  MAPK1 (101115485): mitogen-activated protein kinase 1 isoform X2 [K04371; EC 2.7.11.24]
  CAB39L (101115803): calcium-binding protein 39-like isoform X1 [K08272]
  PRKCG (101116423): protein kinase C gamma type [K19663; EC 2.7.11.13]
  101116777: V-type H+-transporting ATPase subunit D [K02149]
  SLC3A2 (101116778): amino acid transporter heavy chain SLC3A2 isoform X1 [K06519]
  WNT2B (101116782): protein Wnt-2b [K00182]
  101116863: small subunit ribosomal protein S6e [K02991]
  PDPK1 (101117211): 3-phosphoinositide-dependent protein kinase 1 isoform X1 [K06276; EC 2.7.11.1]
  STK11 (101117245): serine/threonine-protein kinase STK11 isoform X2 [K07298; EC 2.7.11.1]
  PIK3CD (101117348): phosphatidylinositol 4,5-bisphosphate 3-kinase catalytic subunit delta isoform isoform X3 [K00922; EC 2.7.1.153]
  DVL2 (101117599): segment polarity protein dishevelled homolog DVL-2 isoform X2 [K02353]
  ULK1 (101117701): serine/threonine-protein kinase ULK1 isoform X1 [K21357; EC 2.7.11.1]
  PRKCB (101118410): protein kinase C beta type isoform X1 [K19662; EC 2.7.11.13]
  AKT3 (101118462): RAC-gamma serine/threonine-protein kinase isoform X2 [K04456; EC 2.7.11.1]
  FZD5 (101118762): frizzled-5 [K02375]
  SOS1 (101118865): son of sevenless homolog 1 isoform X2 [K03099]
  FZD10 (101118991): frizzled-10 [K02842]
  TSC1 (101119127): hamartin isoform X1 [K07206]
  AKT2 (101119242): RAC-beta serine/threonine-protein kinase [K04456; EC 2.7.11.1]
  RPTOR (101119321): regulatory-associated protein of mTOR isoform X4 [K07204]
  PTEN (101119351): phosphatidylinositol 3,4,5-trisphosphate 3-phosphatase and dual-specificity protein phosphatase PTEN isoform X2 [K01110; EC 3.1.3.16, 3.1.3.48, 3.1.3.67]
  LAMTOR1 (101119502): ragulator complex protein LAMTOR1 [K20397]
  WNT3 (101120096): proto-oncogene Wnt-3 [K00312]
  NPRL3 (101120627): GATOR1 complex protein NPRL3 isoform X1 [K20406]
  LPIN1 (101120647): phosphatidate phosphatase LPIN1 [K15728; EC 3.1.3.4]
  NPRL2 (101120700): GATOR1 complex protein NPRL2 [K20405]
  SEC13 (101120784): protein SEC13 homolog isoform X2 [K14004]
  MIOS (101120823): GATOR complex protein MIOS [K20407]
  CLIP1 (101121120): CAP-Gly domain-containing linker protein 1 isoform X2 [K10421]
  ATP6V1D (101121176): V-type proton ATPase subunit D isoform X1 [K02149]
  WNT5B (101121415): protein Wnt-5b isoform X2 [K00444]
  PIK3R1 (101121455): phosphatidylinositol 3-kinase regulatory subunit alpha isoform X3 [K02649]
  WNT8B (101121814): protein Wnt-8b isoform X1 [K00714]
  RPS6KA6 (101121915): ribosomal protein S6 kinase alpha-6 isoform X8 [K04373; EC 2.7.11.1]
  FLCN (101121947): folliculin isoform X1 [K09594]
  FZD6 (101122197): frizzled-6 [K02376]
  WNT4 (101122423): protein Wnt-4 isoform X1 [K00408]
  ATP6V1C1 (101122445): V-type proton ATPase subunit C 1 isoform X1 [K02148]
  CASTOR1 (101122727): cytosolic arginine sensor for mTORC1 subunit 1 isoform X2 [K23080]
  LAMTOR2 (101122907): ragulator complex protein LAMTOR2 isoform X2 [K20398]
  MAPK3 (101123008): mitogen-activated protein kinase 3 [K04371; EC 2.7.11.24]
  PIK3R3 (101123247): phosphatidylinositol 3-kinase regulatory subunit gamma isoform X1 [K02649]
  LPIN2 (101123258): phosphatidate phosphatase LPIN2 isoform X1 [K15728; EC 3.1.3.4]
  FNIP1 (101123298): folliculin-interacting protein 1 isoform X2 [K20400]
  ATP6V1G2 (101123332): V-type proton ATPase subunit G 2 [K02152]
  WNT3A (101123374): protein Wnt-3a [K00312]
  101123606: V-type H+-transporting ATPase subunit D [K02149]
  MAP2K1 (101123635): dual specificity mitogen-activated protein kinase kinase 1 isoform X2 [K04368; EC 2.7.12.2]
  105602663: small subunit ribosomal protein S6e [K02991]
  WDR24 (105610424): GATOR complex protein WDR24 [K20408]
  106991797: small subunit ribosomal protein S6e [K02991]
  RNF152 (106991878): E3 ubiquitin-protein ligase RNF152 [K15705; EC 2.3.2.27]
  DEPTOR (106992034): DEP domain-containing mTOR-interacting protein isoform X1 [K20402]
  WNT7A (114109341): protein Wnt-7a [K00572]
  114110058: growth factor receptor-bound protein 2 [K04364]
  INS (114110121): insulin [K04526]
  SEH1L (114110468): nucleoporin SEH1 isoform X1 [K14299]
  114110622: frizzled 3 [K02329]
  PRR5 (114114092): proline-rich protein 5 isoform X1 [K20411]
  114114919: GTPase HRas-like [K02833]
  114116599: small subunit ribosomal protein S6e [K02991]
  114116812: transforming protein RhoA-like [K04513]
  FZD8 (114117561): frizzled-8 [K02375]
  114118688: small subunit ribosomal protein S6e [K02991]
  121818294: ragulator complex protein LAMTOR5 [K16344]
  121819715: small subunit ribosomal protein S6e [K02991]
  WNT9B (121820714): protein Wnt-9b [K01064]
  SLC7A5 (443249): large neutral amino acids transporter small subunit 1 [K13780]
  MAPKAP1 (443294): target of rapamycin complex 2 subunit MAPKAP1 [K20410]
  IGF1 (443318): insulin-like growth factor I precursor [K05459]
  INSR (443431): insulin receptor isoform X1 [K04527; EC 2.7.10.1]
  IGF1R (443515): insulin-like growth factor 1 receptor [K05087; EC 2.7.10.1]
  TNF (443540): tumor necrosis factor [K03156]
  ATP6V1E1 (494438): V-type proton ATPase subunit E 1 [K02150]
  ATP6V1B2 (494439): V-type proton ATPase subunit B, brain isoform [K02147]
  FZD2 (780481): frizzled-2 [K02235]
  FZD3 (780482): frizzled-3 isoform X1 [K02329]
  IKBKB (780484): inhibitor of nuclear factor kappa-B kinase subunit beta isoform X2 [K07209; EC 2.7.11.10]

## Compounds on the reference map, across all species
AMP; L-Arginine; L-Leucine; Phosphatidylinositol-3,4,5-trisphosphate

## Related pathways
  Glycerolipid metabolism; MAPK signaling pathway; Autophagy - animal; PI3K-Akt signaling pathway; AMPK signaling pathway; Regulation of actin cytoskeleton; Insulin signaling pathway

## References
  Kennedy BK and Lamming DW. The Mechanistic Target of Rapamycin: The Grand ConducTOR of Metabolism and Aging. Cell Metab 23:990-1003 (2016) doi:10.1016/j.cmet.2016.05.009
  Shimobayashi M and Hall MN. Making new contacts: the mTOR network in metabolism and signalling crosstalk. Nat Rev Mol Cell Biol 15:155-62 (2014) doi:10.1038/nrm3757
  Huang K and Fingar DC. Growing knowledge of the mTOR signaling network. Semin Cell Dev Biol 36:79-90 (2014) doi:10.1016/j.semcdb.2014.09.011
  Bockaert J and Marin P. mTOR in Brain Physiology and Pathologies. Physiol Rev 95:1157-87 (2015) doi:10.1152/physrev.00038.2014
  Caron A et al. The Roles of mTOR Complexes in Lipid Metabolism. Annu Rev Nutr 35:321-48 (2015) doi:10.1146/annurev-nutr-071714-034355
  Shimobayashi M and Hall MN. Multiple amino acid sensing inputs to mTORC1. Cell Res 26:7-20 (2016) doi:10.1038/cr.2015.146
  Bar-Peled L and Sabatini DM. Regulation of mTORC1 by amino acids. Trends Cell Biol 24:400-6 (2014) doi:10.1016/j.tcb.2014.03.003
  Fingar DC. Rag Ubiquitination Recruits a GATOR1: Attenuation of Amino Acid-Induced mTORC1 Signaling. Mol Cell 58:713-5 (2015) doi:10.1016/j.molcel.2015.05.029
  Cai H et al. Recent Advances in Adipose mTOR Signaling and Function: Therapeutic Prospects. Trends Pharmacol Sci 37:303-17 (2016) doi:10.1016/j.tips.2015.11.011
  Eyre TA et al. Time now to TORC the TORC? New developments in mTOR pathway inhibition in lymphoid malignancies. Br J Haematol 166:336-51 (2014) doi:10.1111/bjh.12945
  Jewell JL and Guan KL. Nutrient signaling to mTOR and cell growth. Trends Biochem Sci 38:233-42 (2013) doi:10.1016/j.tibs.2013.01.004
  Wood TL et al. mTOR: a link from the extracellular milieu to transcriptional regulation of oligodendrocyte development. ASN Neuro 5:e00108 (2013) doi:10.1042/AN20120092
  Kim SG et al. Nutrient regulation of the mTOR complex 1 signaling pathway. Mol Cells 35:463-73 (2013) doi:10.1007/s10059-013-0138-2
  Laplante M and Sabatini DM. mTOR signaling at a glance. J Cell Sci 122:3589-94 (2009) doi:10.1242/jcs.051011
  Alessi DR et al. LKB1-dependent signaling pathways. Annu Rev Biochem 75:137-63 (2006) doi:10.1146/annurev.biochem.75.103004.142702
  Dan HC et al. PI3K/Akt promotes feedforward mTORC2 activation through IKKalpha. Oncotarget 7:21064-75 (2016) doi:10.18632/oncotarget.8383
  Saxton RA and Sabatini DM. mTOR Signaling in Growth, Metabolism, and Disease. Cell 168:960-976 (2017) doi:10.1016/j.cell.2017.02.004
